# External stimuli response > multi-stress > regulatory stress-responsive protein (TSPO)

Organism: Physcomitrium patens
Source: MapMan bin assignment (MapMan store resource 542)

Genes assigned to this bin (5):
pp3c10_6760v3.1, pp3c24_14170v3.1, pp3c26_2060v3.1, pp3c2_17540v3.1, pp3c4_22190v3.1

Identifier: 26.12.1
Parent bin: External stimuli response > multi-stress
